L-cysteine biosynthesis in Rhizobium etli CFN 42

Class: Amino-acid biosynthesis. Proteins placed by automatic annotation (unreviewed entries).

Sub-pathway: L-cysteine from L-serine
Step 1 of 2: serine O-acetyltransferase (EC 2.3.1.30). Genes: cysE2 (RHE_CH03627, Q2K454), cysE1 (RHE_CH01903, Q2K8Z7)
  L-serine + acetyl-CoA = O-acetyl-L-serine + CoA [RHEA:24560]
